Lysine metabolism in Myroides injenensis M09 0166
Subsystem of EMBL GEMs Myroides injenensis M09 0166, a genome-scale metabolic model of Myroides injenensis M09 0166. It holds 16 reactions and 9 genes.
The model file names no subsystems; reactions are grouped by the subsystem or pathway that their identifiers have in BiGG, VMH, KEGG or MetaCyc, so a group may be only a fragment of its pathway.

- L-Lysine + O2 → CO2 + H+ + H2O + 5-Aminopentanamide in the cytosol. Lysine oxygenase (EC 1.13.12.2), no gene assigned.
- H2O + 5-Aminopentanamide → 5-Aminopentanoate + Ammonia in the cytosol. APENTAMAH (EC 3.5.1.30), encoded by WP_010252424.1.
- 2-Oxoglutarate + 5-Aminopentanoate ⇌ L-Glutamate + 5-Oxopentanoate in the cytosol. 5-aminopentanoate:2-oxoglutarate aminotransferase (EC 2.6.1.48), no gene assigned.
- L-Glutamate + 2 Oxoadipate ⇌ 2-Oxoglutarate + L 2 Aminoadipate in the cytosol. 2 aminoadipate transaminase (EC 2.6.1.39), no gene assigned.
- H2O + NAD+ + 5-Oxopentanoate → 2 H+ + NADH + Glutarate in the cytosol. Glutarate-semialdehyde:NAD+ oxidoreductase (EC 1.2.1.20), encoded by WP_010249436.1 or WP_010252995.1 or WP_010255497.1.
- ATP + CoA + Glutarate → ADP + Phosphate + Glutaryl-CoA in the cytosol. Glutaryl-CoA synthetase (EC 6.2.1.6), encoded by WP_010253757.1.
- FAD + H+ + Glutaryl-CoA → Crotonoyl-CoA + CO2 + FADH2 in the cytosol. Glutaryl-CoA dehydrogenase (citosol) (EC 1.3.99.7), encoded by WP_010249948.1.
- L-Lysine ⇌ D-Lysine in the cytosol. Lysine racemase (EC 5.1.1.9), no gene assigned.
- Pyruvate + D-Lysine ⇌ D-Alanine + 6-Amino-2-oxohexanoate in the cytosol. D Lysinepyruvate aminotransferase, no gene assigned.
- 6-Amino-2-oxohexanoate ⇌ H2O + Delta1-Piperideine-2-carboxylate in the cytosol. PPD2CSPp spontaneous cyclization reaction, no gene assigned.
- H+ + NADPH + Delta1-Piperideine-2-carboxylate → NADP+ + L-Pipecolate in the cytosol. L PipecolateNADP 2 oxidoreductase (EC 1.5.1.21), no gene assigned.
- O2 + L-Pipecolate → H+ + Hydrogen peroxide + 2,3,4,5-Tetrahydropyridine-2-carboxylate in the cytosol. L Pipecolateoxygen 1 6 oxidoreductase (EC 1.5.3.7), no gene assigned.
- H+ + H2O + 2,3,4,5-Tetrahydropyridine-2-carboxylate ⇌ L 2 Aminoadipate 6 semialdehyde in the cytosol. AAPSAS (EC 1.2.1.31, 1.4.1.18), no gene assigned.
- H2O + NAD+ + L 2 Aminoadipate 6 semialdehyde → 2 H+ + NADH + L 2 Aminoadipate in the cytosol. L-aminoadipate-semialdehyde dehydrogenase (NADH) (EC 1.2.1.31), encoded by WP_010254146.1.
- H+ + 2 Oxoadipate + Lipoamide → CO2 + S-Glutaryldihydrolipoamide in the cytosol. 2 Oxoadipatelipoamde 2 oxidoreductase decarboxylating and acceptor succinylating (EC 1.2.4.2), encoded by WP_010249296.1.
- CoA + S-Glutaryldihydrolipoamide → Dihydrolipoamide + Glutaryl-CoA in the cytosol. Glutaryl CoAdihydrolipoamide S succinyltransferase (EC 2.3.1.61), encoded by WP_010249283.1.

Genes: WP_010254146.1, WP_010252424.1, WP_010253757.1, WP_010249283.1, WP_010249948.1, WP_010249296.1, WP_010249436.1, WP_010252995.1, WP_010255497.1